# Nicotinate and nicotinamide metabolism - Rodentibacter pneumotropicus
KEGG pathway rpne00760
Organism: Rodentibacter pneumotropicus (Prokaryotes > Bacteria > other Gammaproteobacteria > Rodentibacter)
The steps and any description are KEGG's general ones. This genome's genes are matched to them by orthology.
Class: Metabolism > Metabolism of cofactors and vitamins

Reactions
  Nicotinate D-ribonucleotide <=> Deamino-NAD+. ATP + Nicotinate D-ribonucleotide <=> Diphosphate + Deamino-NAD+ (R03005, EC 2.7.7.1). Catalysed by HTH-type transcriptional regulator, transcriptional repressor of NAD biosynthesis genes: nadR_1 (NCTC8284_00553).
  Nicotinate D-ribonucleotide => Nicotinate D-ribonucleoside. Nicotinate D-ribonucleotide + H2O <=> Nicotinate D-ribonucleoside + Orthophosphate (R03346, EC 3.1.3.5). Catalysed by 5'/3'-nucleotidase: surE (NCTC8284_00419); 5'-nucleotidase / UDP-sugar diphosphatase: ushA_1 (NCTC8284_03130).
  Nicotinate D-ribonucleoside <=> Nicotinate. Nicotinate D-ribonucleoside + Orthophosphate <=> Nicotinate + alpha-D-Ribose 1-phosphate + H+ (R02295, EC 2.4.2.1). Catalysed by purine-nucleoside phosphorylase: deoD (NCTC8284_00441).
  Deamino-NAD+ => Nicotinate D-ribonucleotide. Deamino-NAD+ + H2O <=> AMP + Nicotinate D-ribonucleotide (R03004, EC 3.6.1.22, 3.6.1.9). Catalysed by NAD+ diphosphatase: nudC_1 (NCTC8284_00983); nucleoside triphosphate diphosphatase: mazG_1 (NCTC8284_00085).
  NAD+ => Nicotinamide D-ribonucleotide. NAD+ + H2O <=> AMP + Nicotinamide D-ribonucleotide (R00103, EC 3.6.1.22, 3.6.1.9). Catalysed by NAD+ diphosphatase: nudC_1; nucleoside triphosphate diphosphatase: mazG_1.
  Nicotinamide D-ribonucleotide <=> NAD+. ATP + Nicotinamide D-ribonucleotide <=> Diphosphate + NAD+ (R00137, EC 2.7.7.1). Catalysed by HTH-type transcriptional regulator, transcriptional repressor of NAD biosynthesis genes: nadR_1.
  NAD+ => NADP+. ATP + NAD+ <=> ADP + NADP+ (R00104, EC 2.7.1.23). Catalysed by NAD+ kinase: ppnK_1 (NCTC8284_03201), ppnK_2 (NCTC8284_03202).
  NAD+ <=> NADP+. NADPH + NAD+ + H+ <=> NADP+ + NADH + H+ (R13176, EC 7.1.1.1). Catalysed by proton-translocating NAD(P)+ transhydrogenase subunit alpha: pntA_1 (NCTC8284_02601); proton-translocating NAD(P)+ transhydrogenase subunit beta: pntB_2 (NCTC8284_02600).
  Nicotinamide D-ribonucleotide <=> Nicotinamide. Nicotinamide D-ribonucleotide + Diphosphate <=> Nicotinamide + 5-Phospho-alpha-D-ribose 1-diphosphate (R01271, EC 2.4.2.12). Catalysed by nicotinamide phosphoribosyltransferase: NCTC8284_02112.
  Nicotinamide D-ribonucleotide => Nicotinamide-beta-riboside. Nicotinamide D-ribonucleotide + H2O <=> Nicotinamide-beta-riboside + Orthophosphate (R02323, EC 3.1.3.5). Catalysed by 5'/3'-nucleotidase: surE; 5'-nucleotidase / UDP-sugar diphosphatase: ushA_1.
  Nicotinamide-beta-riboside <=> Nicotinamide. Nicotinamide-beta-riboside + Orthophosphate <=> Nicotinamide + alpha-D-Ribose 1-phosphate (R02294, EC 2.4.2.1). Catalysed by purine-nucleoside phosphorylase: deoD.
  Nicotinamide-beta-riboside => Nicotinamide D-ribonucleotide. ATP + Nicotinamide-beta-riboside <=> ADP + Nicotinamide D-ribonucleotide (R02324, EC 2.7.1.22). Catalysed by HTH-type transcriptional regulator, transcriptional repressor of NAD biosynthesis genes: nadR_1.

Compounds on the reference map, across all species
NAD+; NADP+; Pyruvate; Succinate; L-Aspartate; Glycerone phosphate; Fumarate; Nicotinamide; Propanoate; Succinate semialdehyde; Nicotinate; 4-Aminobutanoate; Nicotinamide D-ribonucleotide; Nicotine; Deamino-NAD+; 2,3-Dimethylmaleate; 6-Hydroxynicotinate; (S)-6-Hydroxynicotine; 2,5-Dihydroxypyridine; Nicotinate D-ribonucleotide; 6-Hydroxypseudooxynicotine; Maleic acid; Maleamate; Methylitaconate; 1-Methylnicotinamide; 2-Methyleneglutarate; (R)-6-Hydroxynicotine; 2,6-Dihydroxypyridine; Nicotinamide-beta-riboside; 2,3,6-Trihydroxypyridine; (2R,3S)-2,3-Dimethylmalate; Quinolinate; 6-Oxo-1,4,5,6-tetrahydronicotinate; Nicotinurate; Iminoaspartate; Nicotinate D-ribonucleoside; N1-Methyl-2-pyridone-5-carboxamide; N1-Methyl-4-pyridone-5-carboxamide; 1-Methylpyrrolinium; 2,6-Dihydroxynicotinate; 2,6-Dihydroxypseudooxynicotine; 4-Methylaminobutyrate; 2,6-Dihydroxy-N-methylmyosmine; Blue pigment; 2-Formylglutarate; (R)-Nicotine; (S)-2-(Hydroxymethyl)glutarate; N-Formylmaleamic acid; 4-Oxo-1-(3-pyridyl)-1-butanone; 3-Succinoylpyridine; 6-Hydroxy-3-succinoylpyridine; Pseudooxynicotine; 3,3'-Bipyridine-2,2',5,5',6,6'-hexol; N-Methylmyosmine; 5-(6-Hydroxypyridin-3-yl)-1-methyl-3,4-dihydro-2H-pyrrol-1-ium

Related pathways
  Citrate cycle (TCA cycle); Alanine, aspartate and glutamate metabolism; Tryptophan metabolism; Pyruvate metabolism; C5-Branched dibasic acid metabolism
